One subsystem of EMBL GEMs Sporomusa malonica DSM 5090, a genome-scale metabolic model of Sporomusa malonica DSM 5090: 24 reactions and 41 genes.
The model file names no subsystems; reactions are grouped by the subsystem or pathway that their identifiers have in BiGG, VMH, KEGG or MetaCyc, so a group may be only a fragment of its pathway.

- D-Erythrose 4-phosphate + H2O + Phosphoenolpyruvate -> 2-Dehydro-3-deoxy-D-arabino-heptonate 7-phosphate + Phosphate in the cytosol. 3-deoxy-D-arabino-heptulosonate 7-phosphate synthetase (EC 2.5.1.54), encoded by WP_084575829.1 or WP_084575856.1.
- 2-Dehydro-3-deoxy-D-arabino-heptonate 7-phosphate -> 3-Dehydroquinate + Phosphate in the cytosol. 3-dehydroquinate synthase (EC 4.2.3.4), encoded by WP_084577712.1.
- 3-Dehydroquinate -> 3-Dehydroshikimate + H2O in the cytosol. 3-dehydroquinate dehydratase, irreversible (EC 4.2.1.10), encoded by WP_084575156.1.
- 3-Dehydroshikimate + H+ + NADPH <-> NADP+ + Shikimate in the cytosol. Shikimate dehydrogenase (EC 1.1.1.282), encoded by WP_084577728.1.
- ATP + Shikimate -> ADP + H+ + Shikimate 5-phosphate in the cytosol. Shikimate kinase (EC 2.7.1.71), encoded by WP_084577713.1.
- Phosphoenolpyruvate + Shikimate 5-phosphate <-> 5-O-(1-Carboxyvinyl)-3-phosphoshikimate + Phosphate in the cytosol. 3-phosphoshikimate 1-carboxyvinyltransferase (EC 2.5.1.19), encoded by WP_084575098.1.
- 5-O-(1-Carboxyvinyl)-3-phosphoshikimate -> Chorismate + Phosphate in the cytosol. Chorismate synthase (EC 4.2.3.5), encoded by WP_084577715.1.
- Chorismate + L-Glutamine -> Anthranilate + L-Glutamate + H+ + Pyruvate in the cytosol. Anthranilate synthase (EC 4.1.3.27), encoded by WP_084574736.1 or WP_084576224.1 or (WP_084575792.1 and WP_084575911.1) or (WP_084575911.1 and WP_084576224.1).
- Anthranilate + 5-Phospho-alpha-D-ribose 1-diphosphate -> Diphosphate + N-(5-Phospho-D-ribosyl)anthranilate in the cytosol. Anthranilate phosphoribosyltransferase (EC 2.4.2.18), encoded by WP_084575797.1 or WP_084576224.1.
- N-(5-Phospho-D-ribosyl)anthranilate -> 1-(2-Carboxyphenylamino)-1-deoxy-D-ribulose 5-phosphate in the cytosol. Phosphoribosylanthranilate isomerase (irreversible) (EC 5.3.1.24), encoded by WP_084575796.1.
- 1-(2-Carboxyphenylamino)-1-deoxy-D-ribulose 5-phosphate + H+ -> C'-(3-Indolyl)-glycerol 3-phosphate + CO2 + H2O in the cytosol. Indole-3-glycerol-phosphate synthase (EC 4.1.1.48), encoded by WP_084575795.1.
- C'-(3-Indolyl)-glycerol 3-phosphate + L-Serine -> Glyceraldehyde 3-phosphate + H2O + L-Tryptophan in the cytosol. Tryptophan synthase (indoleglycerol phosphate) (EC 4.2.1.20), encoded by WP_084575793.1 and WP_084575794.1.
- H2O + L-Tryptophan <-> Indole + Ammonium + Pyruvate in the cytosol. Tryptophanase (L-tryptophan) (EC 4.1.99.1), encoded by WP_084575751.1.
- Indole + L-Serine -> H2O + L-Tryptophan in the cytosol. Tryptophan synthase (indole) (EC 4.2.1.20), encoded by WP_084575794.1.
- C'-(3-Indolyl)-glycerol 3-phosphate -> Glyceraldehyde 3-phosphate + Indole in the cytosol. Tryptophan synthase (indoleglycerol phosphate) (EC 4.2.1.20), encoded by WP_084575793.1.
- 2-Oxoglutarate + L-Phenylalanine <-> L-Glutamate + Phenylpyruvate in the cytosol. Phenylalanine transaminase (EC 2.6.1.9), encoded by WP_084573730.1 or WP_084574483.1 or WP_084574619.1 or WP_084574759.1 or WP_084574918.1 or WP_084574968.1 or WP_084575886.1 or WP_084576821.1 or WP_084577607.1 or WP_084577939.1 or WP_084578363.1 or WP_084578376.1.
- 2-Oxoglutarate + L-Tyrosine <-> 3-(4-Hydroxyphenyl)pyruvate + L-Glutamate in the cytosol. Tyrosine transaminase (EC 2.6.1.1, 2.6.1.5, 2.6.1.57), encoded by WP_084574483.1 or WP_084574619.1 or WP_084574759.1 or WP_084574968.1 or WP_084575886.1 or WP_084576821.1 or WP_084577607.1 or WP_084577939.1 or WP_084578363.1 or WP_084578376.1.
- 3-(4-Hydroxyphenyl)pyruvate + CoA + Ferredoxin (oxidized form 4:2) <-> CO2 + H+ + 4 Hydroxyphenylacetyl CoA C29H42N7O18P3S + Ferredoxin (reduced form 4:2) in the cytosol. Indolepyruvate ferredoxin oxidoreductase (hydroxyphenylpyvurate), encoded by (WP_084574889.1 and WP_084574890.1) or (WP_084574963.1 and WP_084574964.1 and WP_084575246.1 and WP_084575989.1).
- CoA + Phenylpyruvate + Ferredoxin (oxidized form 4:2) <-> CO2 + H+ + Phenylacetyl-CoA + Ferredoxin (reduced form 4:2) in the cytosol. Indolepyruvate ferredoxin oxidoreductase (phenylpyvurate), encoded by (WP_084574889.1 and WP_084574890.1) or (WP_084574963.1 and WP_084574964.1 and WP_084575246.1 and WP_084575989.1).
- CoA + Indolepyruvate + Ferredoxin (oxidized form 4:2) <-> CO2 + H+ + Ferredoxin (reduced form 4:2) + S-2-(indol-3-yl)acetyl-CoA in the cytosol. Indolepyruvate ferredoxin oxidoreductase, encoded by (WP_084574889.1 and WP_084574890.1) or (WP_084574963.1 and WP_084574964.1 and WP_084575246.1 and WP_084575989.1).
- Chorismate -> Prephenate in the cytosol. Chorismate mutase (EC 5.4.99.5), encoded by WP_084573710.1 or WP_084575084.1 or WP_084575791.1 or WP_084575856.1 or WP_084576105.1.
- NAD+ + Prephenate -> 3-(4-Hydroxyphenyl)pyruvate + CO2 + NADH in the cytosol. Prephenate dehydrogenase (EC 1.3.1.12), encoded by WP_084575098.1 or WP_084575828.1.
- H+ + Prephenate -> CO2 + H2O + Phenylpyruvate in the cytosol. Prephenate dehydratase (EC 4.2.1.91), encoded by WP_084573710.1 or WP_084575791.1.
- NAD+ + Quinate <-> 3-Dehydroquinate + 2 H+ + NADH in the cytosol. Quinate dehydrogenase (EC 1.1.1.282), encoded by WP_084577728.1.

Genes: WP_084575797.1, WP_084576224.1, WP_084574736.1, WP_084575792.1, WP_084575911.1, WP_084573710.1, WP_084575084.1, WP_084575791.1, WP_084575856.1, WP_084576105.1, WP_084577715.1, WP_084575829.1, WP_084577712.1, WP_084575156.1, WP_084575795.1, WP_084574889.1, WP_084574890.1, WP_084574963.1, WP_084574964.1, WP_084575246.1, WP_084575989.1, WP_084573730.1, WP_084574483.1, WP_084574619.1, WP_084574759.1, WP_084574918.1, WP_084574968.1, WP_084575886.1, WP_084576821.1, WP_084577607.1, WP_084577939.1, WP_084578363.1, WP_084578376.1, WP_084575098.1, WP_084575828.1, WP_084575796.1, WP_084577728.1, WP_084577713.1, WP_084575751.1, WP_084575793.1, WP_084575794.1

Subsystem: Tyrosine, Tryptophan, and Phenylalanine Metabolism